Purine nucleoside salvage in Halteria grandinella

Class: Purine metabolism. Proteins placed by automatic annotation (unreviewed entries).

Member. Genes: FGO68_gene11474 (A0A8J8SVV2)
  N(6)-methyl-AMP + H2O + H(+) = IMP + methylamine [RHEA:16001]
Other members. Genes: FGO68_gene13551 (A0A8J8N9B5), FGO68_gene11915 (A0A8J8NBM1), FGO68_gene8562 (A0A8J8NKW7), FGO68_gene5822 (A0A8J8NRZ9), FGO68_gene11754 (A0A8J8T6T0)
